Vibrio_splendidus_S51_bc46_testmultiplegenomes (TheMEMOLab/SalmonMicrobialGenomeAtlas_SMGA): Pantothenate and CoA biosynthesis
Organism: Vibrio splendidus
13 reactions and 10 genes.
The model file names no subsystems; reactions are grouped by the subsystem or pathway that their identifiers have in BiGG, VMH, KEGG or MetaCyc, so a group may be only a fragment of its pathway.

1. Pantoate NADP plus 2 oxidoreductase (R_rxn01790), EC 1.1.1.169
   NADP+ + pant_R <-> H+ + NADPH + 2-Dehydropantoate  (cytosol)
   Genes: Vibrio_splendidus_S51_bc46__testmultiplegenomes.RAST.CDS.693

2. 5 10 Methylenetetrahydrofolate 3 methyl 2 oxobutanoate hydroxymethyltransferase (R_rxn00912), EC 2.1.2.11
   H2O + 5,10-Methylenetetrahydrofolate + 3-Methyl-2-oxobutanoate <-> 5,6,7,8-Tetrahydrofolate + 2-Dehydropantoate  (cytosol)
   Genes: Vibrio_splendidus_S51_bc46__testmultiplegenomes.RAST.CDS.2633

3. ATP pantothenate 4 phosphotransferase (R_rxn02128), EC 2.7.1.33, 2.7.1.34
   ATP + Pantetheine -> H+ + ADP + Pantetheine 4'-phosphate  (cytosol)
   Genes: Vibrio_splendidus_S51_bc46__testmultiplegenomes.RAST.CDS.3021

4. ATP pantetheine 4 phosphate adenylyltransferase (R_rxn02175), EC 2.7.7.3
   ATP + Pantetheine 4'-phosphate -> Diphosphate + Dephospho-CoA  (cytosol)
   Genes: Vibrio_splendidus_S51_bc46__testmultiplegenomes.RAST.CDS.176

5. ATP dephospho CoA 3 phosphotransferase (R_rxn00100), EC 2.7.1.24
   ATP + Dephospho-CoA -> H+ + ADP + CoA  (cytosol)
   Genes: Vibrio_splendidus_S51_bc46__testmultiplegenomes.RAST.CDS.2651

6. 2 3 Dihydroxy 3 methylbutanoate NADP plus oxidoreductase isomerizing (R_rxn02186), EC 1.1.1.86
   H+ + NADPH + alac_S <-> NADP+ + (R)-2,3-Dihydroxy-3-methylbutanoate  (cytosol)
   Genes: Vibrio_splendidus_S51_bc46__testmultiplegenomes.RAST.CDS.23

7. 2 3 Dihydroxy 3 methylbutanoate hydro lyase (R_rxn00898), EC 4.2.1.9
   (R)-2,3-Dihydroxy-3-methylbutanoate -> H2O + 3-Methyl-2-oxobutanoate  (cytosol)
   Genes: Vibrio_splendidus_S51_bc46__testmultiplegenomes.RAST.CDS.3147

8. ATP pantothenate 4 phosphotransferase (R_rxn12510), EC 2.7.1.33
   ATP + pnto_R -> H+ + ADP + D-4'-Phosphopantothenate  (cytosol)
   Genes: Vibrio_splendidus_S51_bc46__testmultiplegenomes.RAST.CDS.3021

9. 4 Phosphopantothenate L cysteine ligase (R_rxn09177), EC 6.3.2.5
   CTP + L-Cysteine + D-4'-Phosphopantothenate -> 2 H+ + Diphosphate + CMP + N-((R)-4-Phosphopantothenoyl)-L-cysteine  (cytosol)
   Genes: Vibrio_splendidus_S51_bc46__testmultiplegenomes.RAST.CDS.166

10. N R 4 Phosphopantothenoyl L cysteine carboxy lyase (R_rxn02341), EC 4.1.1.36
   H+ + N-((R)-4-Phosphopantothenoyl)-L-cysteine -> CO2 + Pantetheine 4'-phosphate  (cytosol)
   Genes: Vibrio_splendidus_S51_bc46__testmultiplegenomes.RAST.CDS.166

11. 4 Phosphopantothenate L cysteine ligase (R_rxn12512), EC 6.3.2.5, 6.3.2.51
   ATP + L-Cysteine + D-4'-Phosphopantothenate -> 2 H+ + Diphosphate + AMP + N-((R)-4-Phosphopantothenoyl)-L-cysteine  (cytosol)
   Genes: Vibrio_splendidus_S51_bc46__testmultiplegenomes.RAST.CDS.166

12. Acyl carrier protein 4 pantetheine phosphohydrolase (R_rxn06022), EC 3.1.4.14
   H2O + ACP -> 2 H+ + Pantetheine 4'-phosphate + Apoprotein  (cytosol)
   Genes: Vibrio_splendidus_S51_bc46__testmultiplegenomes.RAST.CDS.3487

13. CoA apo acyl carrier protein pantetheinephosphotransferase (R_rxn06023), EC 2.7.8.-, 2.7.8.7
   CoA + Apoprotein <-> Adenosine 3',5'-bisphosphate + ACP  (cytosol)
   Genes: Vibrio_splendidus_S51_bc46__testmultiplegenomes.RAST.CDS.2690